AMP biosynthesis via salvage pathway in Halodesulfovibrio spirochaetisodalis

Class: Purine metabolism. Proteins placed by automatic annotation (unreviewed entries).

Sub-pathway: AMP from ADP
Step 1 of 1: adenylate kinase (EC 2.7.4.3). Genes: adk (SP90_03490, A0A1B7XJJ8)
  AMP + ATP = 2 ADP [RHEA:12973]
